L-tryptophan biosynthesis in Kluyvera georgiana ATCC 51603

Class: Amino-acid biosynthesis. Proteins placed by automatic annotation (unreviewed entries).

Sub-pathway: L-tryptophan from chorismate
Step 1 of 5: anthranilate synthase (EC 4.1.3.27). Genes: M989_02645 (A0A1B7JW26)
  chorismate + L-glutamine = anthranilate + pyruvate + L-glutamate + H(+) [RHEA:21732]
Step 2 of 5: anthranilate phosphoribosyltransferase (EC 2.4.2.18); anthranilate synthase (EC 4.1.3.27). Genes: trpD (M989_02646, A0A1B7JW12)
  N-(5-phospho-beta-D-ribosyl)anthranilate + diphosphate = 5-phospho-alpha-D-ribose 1-diphosphate + anthranilate [RHEA:11768]
  chorismate + L-glutamine = anthranilate + pyruvate + L-glutamate + H(+) [RHEA:21732]
Step 4 of 5: indole-3-glycerol-phosphate synthase (EC 4.1.1.48); phosphoribosylanthranilate isomerase (EC 5.3.1.24). Genes: trpF (M989_02647, A0A1B7JW27)
  1-(2-carboxyphenylamino)-1-deoxy-D-ribulose 5-phosphate + H(+) = (1S,2R)-1-C-(indol-3-yl)glycerol 3-phosphate + CO2 + H2O [RHEA:23476]
  N-(5-phospho-beta-D-ribosyl)anthranilate = 1-(2-carboxyphenylamino)-1-deoxy-D-ribulose 5-phosphate [RHEA:21540]
Step 5 of 5: tryptophan synthase (EC 4.2.1.20). Genes: trpB (M989_02648, A0A1B7JW31), trpA (M989_02649, A0A1B7JW65)
  (1S,2R)-1-C-(indol-3-yl)glycerol 3-phosphate + L-serine = D-glyceraldehyde 3-phosphate + L-tryptophan + H2O [RHEA:10532]
